Vesicle trafficking > post-Golgi trafficking > coat protein recruiting > ARF-GTPase guanyl-nucleotide exchange > ARF-GEF factor (GBF)
Oryza sativa Kitaake, MapMan bin assignment (PLAZA 5.0)

Identifier: 22.3.2.2.1
Parent bin: Vesicle trafficking > post-Golgi trafficking > coat protein recruiting > ARF-GTPase guanyl-nucleotide exchange

Genes assigned to this bin (3):
- OsKitaake02g147700
- OsKitaake03g281000
- OsKitaake04g007900
